L-histidine degradation into L-glutamate in Deinococcus maricopensis DSM 21211

Class: Amino-acid degradation. Proteins placed by automatic annotation (unreviewed entries).

Sub-pathway: N-formimidoyl-L-glutamate from L-histidine
Step 1 of 3: histidine ammonia-lyase (EC 4.3.1.3). Genes: hutH (Deima_0512, E8U532)
  L-histidine = trans-urocanate + NH4(+) [RHEA:21232]
Step 2 of 3: urocanate hydratase (EC 4.2.1.49). Genes: hutU (Deima_0515, E8U535)
  4-imidazolone-5-propanoate = trans-urocanate + H2O [RHEA:13101]
Step 3 of 3: imidazolonepropionase (EC 3.5.2.7). Genes: hutI (Deima_0513, E8U533)
  4-imidazolone-5-propanoate + H2O = N-formimidoyl-L-glutamate [RHEA:23660]
